Organism: Phocaeicola coprocola. Proteins placed by automatic annotation (unreviewed entries).

Sub-pathway: UDP-alpha-D-glucuronate from UDP-alpha-D-glucose
Step 1 of 1: UDP-glucose 6-dehydrogenase (EC 1.1.1.22). Genes: DWY20_00965 (A0A412GZ54), DWY20_01085 (A0A412GZA9)
  UDP-alpha-D-glucose + 2 NAD(+) + H2O = UDP-alpha-D-glucuronate + 2 NADH + 3 H(+) [RHEA:23596]

Pathway: UDP-alpha-D-glucuronate biosynthesis (nucleotide-sugar biosynthesis) in Phocaeicola coprocola.
